# Phosphonate and phosphinate metabolism - Leucobacter tenebrionis
KEGG pathway ltn00440
Organism: Leucobacter tenebrionis (Prokaryotes > Bacteria > Actinomycetota > Leucobacter)
Projected from a reference pathway through KEGG orthologs, so not all of it need apply to this organism.
Class: Metabolism > Metabolism of other amino acids

Reactions
N-Monomethyl-2-aminoethylphosphonate => Phosphonoacetaldehyde. N-Monomethyl-2-aminoethylphosphonate + Oxygen + H2O <=> Phosphonoacetaldehyde + Methylamine + Hydrogen peroxide (R13384, EC 1.5.3.27). Catalysed by 2-(methylaminoethyl)phosphonate oxidase: KVY00_11040.
2-Aminoethylphosphonate => Phosphonoacetaldehyde. 2-Aminoethylphosphonate + Oxygen + H2O <=> Phosphonoacetaldehyde + Ammonia + Hydrogen peroxide (R13389, EC 1.5.3.27). Catalysed by 2-(methylaminoethyl)phosphonate oxidase: KVY00_11040.
